Tetrahydrofolate interconversion in Rhodanobacter denitrificans

Class: One-carbon metabolism. Proteins placed by automatic annotation (unreviewed entries).

Member: glycine hydroxymethyltransferase (EC 2.1.2.1). Genes: glyA (R2APBS1_0770, M4NBC0), glyA (DEO45_13880, A0A368KBF0)
  (6R)-5,10-methylene-5,6,7,8-tetrahydrofolate + glycine + H2O = (6S)-5,6,7,8-tetrahydrofolate + L-serine [RHEA:15481]
Member: methylenetetrahydrofolate reductase (NADH) (EC 1.5.1.54); methylenetetrahydrofolate reductase [NAD(P)H] (EC 1.5.1.20). Genes: R2APBS1_3303 (M4NHI9), metF (DEO45_11540, A0A368KCV0)
  (6S)-5-methyl-5,6,7,8-tetrahydrofolate + NAD(+) = (6R)-5,10-methylene-5,6,7,8-tetrahydrofolate + NADH + H(+) [RHEA:19821]
Member: methenyltetrahydrofolate cyclohydrolase (EC 3.5.4.9); methylenetetrahydrofolate dehydrogenase (NADP(+)) (EC 1.5.1.5). Genes: folD (R2APBS1_1770, M4NGW9), folD (DEO45_02630, A0A368KFK4)
  (6R)-5,10-methenyltetrahydrofolate + H2O = (6R)-10-formyltetrahydrofolate + H(+) [RHEA:23700]
  (6R)-5,10-methylene-5,6,7,8-tetrahydrofolate + NADP(+) = (6R)-5,10-methenyltetrahydrofolate + NADPH [RHEA:22812]
